Clusters of the STRING functional association network
Organism: Sorghum bicolor

Mostly uncharacterized, incl. Zinc finger, RING-H2-type, and Ribonuclease T2 activity: A0A194YNW3, A0A194YRE7, A0A1B6P762, A0A1B6P767, A0A1B6Q2U5, A0A1B6Q3D6, A0A1B6Q882, A0A1W0VRY4, A0A1W0W4C2, A0A1Z5R1T1, A0A1Z5R2R2, A0A1Z5R756, A0A1Z5R7X1, A0A1Z5R9F4, A0A1Z5RQB0, A0A1Z5S617, C5WU28_SORBI, C5WUS7_SORBI, C5X1N5_SORBI, C5XH18_SORBI, C5XIR8_SORBI, C5XKE7_SORBI, C5XXB5_SORBI, C5XYY1_SORBI, C5YA81_SORBI, C5YH53_SORBI, C5YRY4_SORBI, C5Z0F3_SORBI, C5Z2N3_SORBI
Mostly uncharacterized, incl. Zinc finger, RING-H2-type, and Ribonuclease T2 activity: A0A1B6Q3D6, A0A1B6Q882, A0A1W0W4C2, A0A1Z5R1T1, A0A1Z5R2R2, A0A1Z5R756, A0A1Z5RQB0, C5WUS7_SORBI, C5X1N5_SORBI, C5XH18_SORBI, C5XIR8_SORBI, C5YA81_SORBI, C5YRY4_SORBI, C5Z0F3_SORBI, C5Z2N3_SORBI
Mixed, incl. Ribonuclease T2 activity, and Domain with 2 conserved Trp (W) residues: A0A1B6Q882, A0A1Z5R1T1, A0A1Z5R2R2, C5WUS7_SORBI, C5XIR8_SORBI
Mixed, incl. Zinc finger, RING-H2-type, and Growth-regulating factor: A0A1B6Q3D6, A0A1W0W4C2, A0A1Z5RQB0, C5X1N5_SORBI, C5XH18_SORBI
PWI domain superfamily, and Splicing factor, RBM39-like: A0A1B6PHH3, A0A1B6QP73, A0A1Z5R980, C5X0H7_SORBI, C5YI88_SORBI
Mixed, incl. SRC2/BAP, C2 domain, and KSRP (KHSRP) binds and destabilizes mRNA: A0A194YNW3, A0A1B6P762, A0A1B6Q2U5, A0A1W0VRY4, A0A1Z5R7X1, A0A1Z5S617, C5WU28_SORBI, C5XKE7_SORBI, C5XYY1_SORBI, C5YH53_SORBI
Mixed, incl. KSRP (KHSRP) binds and destabilizes mRNA: A0A194YNW3, A0A1B6P762, A0A1Z5R7X1, C5WU28_SORBI, C5XYY1_SORBI
Mixed, incl. Protein of unknown function DUF1118, and AAA domain: A0A1B6Q297, A0A1B6Q4D1, C5X9N6_SORBI, C5Y011_SORBI, C5Y1Q0_SORBI
Mixed, incl. SAM-dependent methyltransferase DRM, and Domain of unknown function DUF3444: A0A194YGP6, A0A194YNT1, A0A1B6P6E5, A0A1W0VRL4, C5Y8K2_SORBI
Mixed, incl. WIYLD domain superfamily: A0A194YQS6, A0A1B6QAV1, C5X350_SORBI, C5XG79_SORBI, C5Z323_SORBI
Mixed, incl. Alginate lyase, and Recognition of pollen: A0A1B6PBU9, A0A1B6PLI9, A0A1B6PNR7, A0A1B6QC18, A0A1B6QFN1, A0A1B6QIK5, A0A1B6QR73, A0A1W0VZY8, A0A1W0W120, A0A1W0W293, A0A1W0W2I8, A0A1Z5R4X8, A0A1Z5R535, A0A1Z5R5F0, A0A1Z5R5N8, A0A1Z5R6M7, A0A1Z5R8W9, A0A1Z5RCB0, A0A1Z5RDF1, A0A1Z5REP9, A0A1Z5RFC7, A0A1Z5RFC8, A0A1Z5RGT1, A0A1Z5RGU0, A0A1Z5RGZ0, A0A1Z5RHN7, A0A1Z5S7H3, A0A1Z5S8X7, C5WTF4_SORBI, C5X1A9_SORBI, C5X2F1_SORBI, C5X3V6_SORBI, C5XF88_SORBI, C5XFB2_SORBI, C5XFG6_SORBI, C5XGM9_SORBI, C5XHL7_SORBI, C5XWC1_SORBI, C5Y3K1_SORBI, C5Y5I8_SORBI, C5Y6W2_SORBI, C5YR58_SORBI, C5YSB1_SORBI, C5YSB5_SORBI, C5YTA0_SORBI, C5YU14_SORBI, C5YV85_SORBI, C5YWE4_SORBI, C5Z0V7_SORBI, C5Z791_SORBI
Mixed, incl. Alginate lyase, and N-terminal C2 in EEIG1 and EHBP1 proteins: A0A1B6PBU9, A0A1B6PLI9, A0A1B6PNR7, A0A1B6QC18, A0A1B6QFN1, A0A1B6QR73, A0A1W0W120, A0A1W0W2I8, A0A1Z5R4X8, A0A1Z5R535, A0A1Z5R5F0, A0A1Z5R5N8, A0A1Z5R6M7, A0A1Z5R8W9, A0A1Z5RCB0, A0A1Z5RDF1, A0A1Z5REP9, A0A1Z5RFC7, A0A1Z5RFC8, A0A1Z5RGT1, A0A1Z5RGU0, A0A1Z5RGZ0, A0A1Z5RHN7, A0A1Z5S7H3, C5WTF4_SORBI, C5X1A9_SORBI, C5X2F1_SORBI, C5XF88_SORBI, C5XGM9_SORBI, C5XWC1_SORBI, C5Y3K1_SORBI, C5Y5I8_SORBI, C5Y6W2_SORBI, C5YR58_SORBI, C5YSB1_SORBI, C5YSB5_SORBI, C5YU14_SORBI, C5YV85_SORBI, C5YWE4_SORBI, C5Z0V7_SORBI, C5Z791_SORBI
Mixed, incl. Alginate lyase, and N-terminal C2 in EEIG1 and EHBP1 proteins: A0A1B6PBU9, A0A1B6PLI9, A0A1B6PNR7, A0A1B6QFN1, A0A1B6QR73, A0A1W0W120, A0A1W0W2I8, A0A1Z5R4X8, A0A1Z5R535, A0A1Z5R5N8, A0A1Z5R6M7, A0A1Z5R8W9, A0A1Z5RCB0, A0A1Z5RDF1, A0A1Z5REP9, A0A1Z5RFC7, A0A1Z5RFC8, A0A1Z5RGT1, A0A1Z5RGZ0, A0A1Z5RHN7, A0A1Z5S7H3, C5WTF4_SORBI, C5X2F1_SORBI, C5XF88_SORBI, C5XGM9_SORBI, C5XWC1_SORBI, C5Y3K1_SORBI, C5Y5I8_SORBI, C5Y6W2_SORBI, C5YR58_SORBI, C5YSB1_SORBI, C5YV85_SORBI, C5Z0V7_SORBI, C5Z791_SORBI
Mixed, incl. Alginate lyase, and DHH phosphoesterase superfamily: A0A1B6PBU9, A0A1B6PLI9, A0A1B6PNR7, A0A1B6QFN1, A0A1W0W120, A0A1W0W2I8, A0A1Z5R4X8, A0A1Z5R6M7, A0A1Z5R8W9, A0A1Z5RCB0, A0A1Z5REP9, A0A1Z5RFC7, A0A1Z5RFC8, A0A1Z5RGZ0, A0A1Z5RHN7, A0A1Z5S7H3, C5WTF4_SORBI, C5X2F1_SORBI, C5XF88_SORBI, C5XGM9_SORBI, C5XWC1_SORBI, C5Y3K1_SORBI, C5Y6W2_SORBI, C5YR58_SORBI, C5YSB1_SORBI, C5Z0V7_SORBI, C5Z791_SORBI
Mixed, incl. Alginate lyase, and Polyketide synthase, phosphopantetheine-binding domain: A0A1B6PBU9, A0A1B6PLI9, A0A1B6PNR7, A0A1B6QFN1, A0A1Z5R4X8, A0A1Z5R8W9, A0A1Z5RCB0, A0A1Z5RFC7, A0A1Z5RGZ0, A0A1Z5RHN7, C5X2F1_SORBI, C5XF88_SORBI, C5XWC1_SORBI, C5Y6W2_SORBI, C5YSB1_SORBI, C5Z0V7_SORBI, C5Z791_SORBI
Mixed, incl. Alginate lyase, and Polyketide synthase, phosphopantetheine-binding domain: A0A1B6PBU9, A0A1B6PLI9, A0A1B6PNR7, A0A1B6QFN1, A0A1Z5RCB0, A0A1Z5RHN7, C5X2F1_SORBI, C5XWC1_SORBI, C5Y6W2_SORBI, C5Z0V7_SORBI, C5Z791_SORBI
Mixed, incl. EF-hand domain, and Heavy metal-associated isoprenylated plant protein 47: A0A1B6PNR7, C5X2F1_SORBI, C5XWC1_SORBI, C5Y6W2_SORBI, C5Z0V7_SORBI
Alginate lyase, and Kiwellin-like: A0A1Z5R4X8, A0A1Z5R8W9, A0A1Z5RFC7, A0A1Z5RGZ0, C5XF88_SORBI
Mixed, incl. DHH phosphoesterase superfamily, and Quinoprotein amine dehydrogenase, beta chain-like: A0A1W0W120, A0A1W0W2I8, A0A1Z5REP9, C5XGM9_SORBI, C5Y3K1_SORBI, C5YR58_SORBI
Alginate lyase, and N-terminal C2 in EEIG1 and EHBP1 proteins: A0A1B6QR73, A0A1Z5R535, A0A1Z5R5N8, C5Y5I8_SORBI, C5YV85_SORBI
Mixed, incl. LysM domain, and Phosphate permease: A0A1W0VZY8, A0A1W0W293, C5XFB2_SORBI, C5XFG6_SORBI, C5XHL7_SORBI
Mixed, incl. Trigger factor, and Domain of unknown function DUF1664: A0A1B6PRV2, A0A1B6Q7H8, A0A1B6QD85, A0A1Z5R5D5, C5XIK1_SORBI
SUA-like, OCRE domain, and RSF complex: A0A1B6Q5T5, A0A1B6QAX1, A0A1B6QHD9, A0A1W0W2P4, C5WXD4_SORBI, C5X019_SORBI
Mixed, incl. ABA/WDS induced protein, and Phosphoenolpyruvate carboxykinase: A0A1B6PBT0, A0A1B6PMY4, A0A1B6Q3F6, A0A1B6Q8F5, A0A1B6QDE9, A0A1Z5RPH4, C5WXC9_SORBI, C5X3Z8_SORBI, C5X9Q6_SORBI, C5XJW4_SORBI, C5XU45_SORBI, CSPLC_SORBI, C5Y5I9_SORBI, C5Y6A4_SORBI, C5Y825_SORBI, C5YGE3_SORBI, C5YYZ3_SORBI
Mixed, incl. ABA/WDS induced protein, and Phosphoenolpyruvate carboxykinase: A0A1B6PBT0, A0A1B6PMY4, A0A1B6Q3F6, A0A1B6Q8F5, A0A1B6QDE9, C5WXC9_SORBI, C5X3Z8_SORBI, C5XJW4_SORBI, C5XU45_SORBI, C5Y5I9_SORBI, C5Y6A4_SORBI, C5YYZ3_SORBI
Mixed, incl. ABA/WDS induced protein, and Phosphoenolpyruvate carboxykinase: A0A1B6PBT0, A0A1B6PMY4, A0A1B6Q3F6, A0A1B6QDE9, C5WXC9_SORBI, C5X3Z8_SORBI, C5Y5I9_SORBI
Proteinase inhibitor I13, potato inhibitor I: A0A194YL67, A0A1B6P5R2, A0A1B6P7X9, Sb24P17cg_240, C5XWE0_SORBI, C5YWQ4_SORBI, C5YYF0_SORBI, C5YYF5_SORBI, C5YYF6_SORBI, Sb24P17cg_220
Glycine rich protein, and Proteinase inhibitor I13, potato inhibitor I: A0A1B6P7X9, Sb24P17cg_240, C5XWE0_SORBI, C5YWQ4_SORBI, C5YYF6_SORBI
BTB/POZ and MATH domain-containing protein 1-6, and Mannan endo-1,4-beta-mannosidase-like: A0A194YTK1, A0A1B6PF35, A0A1B6PF91, A0A1B6PIQ2, A0A1B6PIQ9, A0A1B6PIR3, A0A1B6PIS2, A0A1B6PIV6, A0A1B6PIW2, A0A1B6PLH9, A0A1B6PNR3, A0A1B6PRF1, A0A1B6PTG3, A0A1B6QKN1, A0A1W0VSR8, A0A1W0VUA6, A0A1W0VYR4, A0A1W0W1Y1, A0A1W0W2S9, A0A1W0W384, A0A1W0W4S0, A0A1Z5R5W8, A0A1Z5R5X7, A0A1Z5R795, A0A1Z5RAS8, A0A1Z5RI38, A0A1Z5RJA7, A0A1Z5RJL8, A0A1Z5S421, A0A1Z5S6Q6, A0A1Z5S769, C5WNW3_SORBI, C5WY82_SORBI, C5X121_SORBI, C5X1E0_SORBI, C5X1I9_SORBI, C5X723_SORBI, C5XEQ8_SORBI, C5XFX7_SORBI, C5Y344_SORBI, C5Y424_SORBI, C5Y7W0_SORBI, C5Y9H7_SORBI, C5YI71_SORBI, C5YI72_SORBI, C5YJB4_SORBI, C5YJF7_SORBI, C5YM72_SORBI, C5YPR7_SORBI, C5YZA6_SORBI, C5Z7P1_SORBI, C5Z7P2_SORBI, C5Z7P5_SORBI, SB234M12.9
BTB/POZ and MATH domain-containing protein 1-6, and C2H2-type zinc-finger protein AZF1/2/3-like: A0A1B6PF35, A0A1B6PF91, A0A1B6PIQ2, A0A1B6PIQ9, A0A1B6PIR3, A0A1B6PIS2, A0A1B6PIV6, A0A1B6PIW2, A0A1B6PLH9, A0A1B6PNR3, A0A1B6PRF1, A0A1B6QKN1, A0A1W0VUA6, A0A1W0VYR4, A0A1W0W1Y1, A0A1W0W2S9, A0A1W0W384, A0A1W0W4S0, A0A1Z5R5W8, A0A1Z5R5X7, A0A1Z5R795, A0A1Z5RAS8, A0A1Z5RI38, A0A1Z5RJA7, A0A1Z5RJL8, A0A1Z5S6Q6, A0A1Z5S769, C5WNW3_SORBI, C5X1E0_SORBI, C5X1I9_SORBI, C5X723_SORBI, C5XEQ8_SORBI, C5Y424_SORBI, C5Y9H7_SORBI, C5YI71_SORBI, C5YJB4_SORBI, C5YJF7_SORBI, C5YM72_SORBI, C5YPR7_SORBI, C5YZA6_SORBI, C5Z7P1_SORBI, C5Z7P2_SORBI, C5Z7P5_SORBI, SB234M12.9
BTB/POZ and MATH domain-containing protein 1-6, and C2H2-type zinc-finger protein AZF1/2/3-like: A0A1B6PF35, A0A1B6PF91, A0A1B6PIQ2, A0A1B6PIQ9, A0A1B6PIR3, A0A1B6PIS2, A0A1B6PIV6, A0A1B6PLH9, A0A1B6PNR3, A0A1B6PRF1, A0A1B6QKN1, A0A1W0VUA6, A0A1W0VYR4, A0A1W0W1Y1, A0A1W0W2S9, A0A1W0W384, A0A1W0W4S0, A0A1Z5R5W8, A0A1Z5R5X7, A0A1Z5R795, A0A1Z5RAS8, A0A1Z5RI38, A0A1Z5RJA7, A0A1Z5RJL8, A0A1Z5S769, C5X723_SORBI, C5XEQ8_SORBI, C5Y424_SORBI, C5Y9H7_SORBI, C5YI71_SORBI, C5YJB4_SORBI, C5YJF7_SORBI, C5YPR7_SORBI, C5YZA6_SORBI, C5Z7P1_SORBI, C5Z7P2_SORBI, C5Z7P5_SORBI, SB234M12.9
BTB/POZ and MATH domain-containing protein 1-6, and C2H2-type zinc-finger protein AZF1/2/3-like: A0A1B6PF91, A0A1B6PIQ2, A0A1B6PIQ9, A0A1B6PIS2, A0A1B6PIV6, A0A1B6PLH9, A0A1B6PNR3, A0A1B6PRF1, A0A1B6QKN1, A0A1W0VUA6, A0A1W0VYR4, A0A1W0W1Y1, A0A1W0W2S9, A0A1W0W384, A0A1W0W4S0, A0A1Z5R5W8, A0A1Z5R5X7, A0A1Z5R795, A0A1Z5RAS8, A0A1Z5RI38, A0A1Z5RJA7, A0A1Z5RJL8, A0A1Z5S769, C5Y424_SORBI, C5Y9H7_SORBI, C5YJB4_SORBI, C5YPR7_SORBI, C5YZA6_SORBI, C5Z7P1_SORBI, C5Z7P2_SORBI, C5Z7P5_SORBI, SB234M12.9
BTB/POZ and MATH domain-containing protein 1-6, and Shugoshin, plant: A0A1B6PF91, A0A1B6PIQ2, A0A1B6PIQ9, A0A1B6PIS2, A0A1B6PIV6, A0A1B6PLH9, A0A1B6PNR3, A0A1B6PRF1, A0A1B6QKN1, A0A1W0VUA6, A0A1W0W1Y1, A0A1W0W2S9, A0A1W0W4S0, A0A1Z5R5W8, A0A1Z5R5X7, A0A1Z5R795, A0A1Z5RI38, A0A1Z5S769, C5Y424_SORBI, C5Y9H7_SORBI, C5YJB4_SORBI, C5YPR7_SORBI, C5YZA6_SORBI, C5Z7P1_SORBI, C5Z7P5_SORBI, SB234M12.9
BTB/POZ and MATH domain-containing protein 1-6, and Shugoshin, plant: A0A1B6PF91, A0A1B6PIS2, A0A1B6PNR3, A0A1B6PRF1, A0A1W0VUA6, A0A1W0W1Y1, A0A1W0W2S9, A0A1W0W4S0, A0A1Z5R5W8, A0A1Z5R5X7, A0A1Z5R795, A0A1Z5RI38, A0A1Z5S769, C5Y424_SORBI, C5Y9H7_SORBI, C5Z7P5_SORBI, SB234M12.9
BTB/POZ and MATH domain-containing protein 1-6: A0A1B6PNR3, A0A1W0W1Y1, A0A1Z5R5W8, A0A1Z5R5X7, A0A1Z5RI38
Shugoshin, plant, and MATH/TRAF domain: A0A1B6PF91, A0A1W0W2S9, A0A1Z5R795, A0A1Z5S769, SB234M12.9
BTB/POZ domain-containing protein AtSIBP1-like, and MATH domain: A0A1B6PIQ9, A0A1B6PIV6, A0A1B6PLH9, C5YJB4_SORBI, C5YPR7_SORBI
N6-(Delta2-isopentenyl)-adenosine 5-monophosphate phosphoribohydrolase activity, and BTB/POZ and MATH domain-containing protein 1-6: A0A1W0VYR4, A0A1W0W384, A0A1Z5RAS8, A0A1Z5RJA7, A0A1Z5RJL8, C5Z7P2_SORBI
Mixed, incl. MATH domain, and Cytokinin biosynthesis: A0A1B6PF35, A0A1B6PIR3, C5X723_SORBI, C5XEQ8_SORBI, C5YI71_SORBI, C5YJF7_SORBI
Mannan endo-1,4-beta-mannosidase-like, and Fucokinase activity: A0A194YTK1, A0A1B6PTG3, A0A1W0VSR8, A0A1Z5S421, C5WY82_SORBI, C5X121_SORBI, C5XFX7_SORBI, C5Y344_SORBI, C5Y7W0_SORBI, C5YI72_SORBI
